Pentose phosphate pathway in Herpetosiphon geysericola

Class: Carbohydrate degradation. Proteins placed by automatic annotation (unreviewed entries).

Sub-pathway: D-glyceraldehyde 3-phosphate and beta-D-fructose 6-phosphate from D-ribose 5-phosphate and D-xylulose 5-phosphate (non-oxidative stage)
Step 2 of 3: transaldolase (EC 2.2.1.2). Genes: tal (SE18_02775, A0A0P6Y563)
  D-sedoheptulose 7-phosphate + D-glyceraldehyde 3-phosphate = D-erythrose 4-phosphate + beta-D-fructose 6-phosphate [RHEA:17053]

Sub-pathway: D-ribulose 5-phosphate from D-glucose 6-phosphate (oxidative stage)
Step 1 of 3: glucose-6-phosphate dehydrogenase (NADP(+)) (EC 1.1.1.49); glucose-6-phosphate dehydrogenase [NAD(P)(+)] (EC 1.1.1.363). Genes: zwf (SE18_05775, A0A0P6XZX5)
  D-glucose 6-phosphate + NADP(+) = 6-phospho-D-glucono-1,5-lactone + NADPH + H(+) [RHEA:15841]
Step 2 of 3: 6-phosphogluconolactonase (EC 3.1.1.31). Genes: pgl (SE18_05765, A0A0P6Y044)
  6-phospho-D-glucono-1,5-lactone + H2O = 6-phospho-D-gluconate + H(+) [RHEA:12556]
Step 3 of 3: phosphogluconate dehydrogenase (NADP(+)-dependent, decarboxylating) (EC 1.1.1.44). Genes: SE18_15630 (A0A0P6Y1K4)
  6-phospho-D-gluconate + NADP(+) = D-ribulose 5-phosphate + CO2 + NADPH [RHEA:10116]
